Organism: Sisymbrium irio
Source: PlantRegMap
Method: promoter scan with the factor's binding motif, no further support

Genes with the motif in their promoter (444):
676695262, 676695362, 676695442, 676696340, 676696632, 676696836, 676697052, 676697088, 676697352, 676697510, 676697534, 676697606, 676698152, 676698674, 676698940, 676699042, 676699272, 676699306, 676699344, 676699542, 676699628, 676699662, 676700090, 676700554, 676700948,
676700992, 676701234, 676701282, 676701364, 676701630, 676702076, 676702244, 676702282, 676702296, 676702372, 676702504, 676703278, 676703394, 676703760, 676703840, 676704112, 676704116, 676704198, 676704200, 676704310, 676704856, 676704858, 676704880, 676704926, 676705026,
676705028, 676705054, 676705104, 676705532, 676705704, 676705962, 676706066, 676706140, 676706156, 676706446, 676706452, 676706592, 676706604, 676706824, 676707064, 676707158, 676707162, 676707284, 676707286, 676707498, 676707556, 676707924, 676708172, 676708564, 676709246,
676709452, 676709632, 676709634, 676709750, 676710216, 676710264, 676710726, 676711024, 676711284, 676711424, 676711954, 676711998, 676712210, 676712454, 676712518, 676713390, 676713404, 676713422, 676713556, 676713872, 676714000, 676714722, 676714738, 676715312, 676715314,
676715570, 676715648, 676715652, 676715968, 676716224, 676716332, 676716470, 676716514, 676716626, 676716818, 676717182, 676717436, 676717518, 676718280, 676718394, 676718654, 676719090, 676719204, 676719368, 676719706, 676719718, 676720752, 676720784, 676721338, 676721722,
676721820, 676721828, 676721958, 676721978, 676722056, 676722058, 676722426, 676722912, 676722954, 676723422, 676723604, 676723628, 676723650, 676723726, 676724550, 676724610, 676724620, 676724892, 676725066, 676726226, 676726392, 676726896, 676727104, 676727190, 676727192,
676727198, 676727310, 676727476, 676727668, 676727712, 676727774, 676727806, 676728514, 676728854, 676728894, 676729168, 676729364, 676729800, 676729978, 676730524, 676730786, 676730802, 676731016, 676731028, 676731070, 676731424, 676731556, 676731852, 676731854, 676731862,
676731912, 676731920, 676731986, 676732044, 676732140, 676732450, 676732896, 676732930, 676733424, 676733446, 676733468, 676733680, 676733740, 676734470, 676734496, 676734570, 676734662, 676734664, 676734838, 676735232, 676735962, 676736004, 676736030, 676736042, 676736296,
676736340, 676736404, 676736680, 676736902, 676736978, 676737158, 676737288, 676737668, 676737670, 676737836, 676737950, 676738114, 676738472, 676738548, 676738706, 676738972, 676739026, 676739368, 676739400, 676739590, 676739656, 676739762, 676739946, 676740280, 676741084,
676741290, 676741358, 676741502, 676741512, 676741608, 676741926, 676741988, 676742170, 676742824, 676743408, 676744174, 676744834, 676744984, 676745490, 676745546, 676745774, 676746070, 676746204, 676746334, 676746336, 676746518, 676746796, 676746886, 676747132, 676747524,
676747698, 676747740, 676748522, 676748526, 676748828, 676748870, 676749096, 676749408, 676749450, 676749574, 676749796, 676749914, 676749970, 676749978, 676750254, 676750430, 676750732, 676751188, 676751866, 676752012, 676752506, 676752508, 676753778, 676753890, 676754074,
676754286, 676754676, 676754730, 676755396, 676755416, 676755418, 676756998, 676757192, 676757682, 676757746, 676758040, 676758370, 676758844, 676759578, 676759630, 676760418, 676760468, 676761290, 676761328, 676761350, 676761760, 676761930, 676762184, 676762238, 676762658,
676763288, 676763574, 676763858, 676764054, 676764090, 676764282, 676764440, 676764588, 676764748, 676764856, 676765140, 676765280, 676765334, 676765614, 676765726, 676765792, 676766462, 676767022, 676767682, 676767766, 676767792, 676767834, 676768128, 676768204, 676768410,
676768470, 676768630, 676768738, 676768808, 676769156, 676769366, 676770014, 676770582, 676770820, 676770970, 676771114, 676771338, 676771602, 676771684, 676771702, 676772124, 676772126, 676772938, 676772968, 676773482, 676774380, 676774382, 676774626, 676774758, 676774806,
676774942, 676775040, 676775160, 676775196, 676775548, 676775714, 676775844, 676776062, 676776342, 676776542, 676776750, 676776948, 676777158, 676777278, 676777298, 676777550, 676777560, 676777586, 676777652, 676777678, 676777924, 676778268, 676778354, 676778384, 676779524,
676779648, 676779754, 676779772, 676780312, 676780518, 676780522, 676780740, 676781158, 676781470, 676781748, 676782210, 676782950, 676783132, 676783328, 676783342, 676783368, 676783490, 676783676, 676783712, 676783792, 676783894, 676783916, 676783982, 676784158, 676784326,
676784724, 676785280, 676785314, 676785474, 676785528, 676785776, 676785844, 676786860, 676786990, 676787126, 676787536, 676787604, 676787608, 676787672, 676787764, 676787820, 676788342, 676788398, 676789068, 676789246, 676789706, 676790084, 676790230, 676790676, 676790768,
676790788, 676790794, 676791390, 676791422, 676791940, 676791954, 676792002, 676792300, 676792382, 676792424, 676792786, 676793092, 676793290, 676793396, 676793400, 676793528, 676794078, 676794332, 676794654

Regulon: 676784544 targets
